Pyridoxine 5'-phosphate biosynthesis in Candidatus Brocadia fulgida

Class: Cofactor biosynthesis. Proteins placed by automatic annotation (unreviewed entries).

Sub-pathway: pyridoxine 5'-phosphate from D-erythrose 4-phosphate
Step 5 of 5: pyridoxine 5'-phosphate synthase (EC 2.6.99.2). Genes: pdxJ (BROFUL_03306, A0A0M2UPI0)
  3-amino-2-oxopropyl phosphate + 1-deoxy-D-xylulose 5-phosphate = pyridoxine 5'-phosphate + phosphate + 2 H2O + H(+) [RHEA:15265]
